# Protein modification > acetylation > N-terminal acetylase (NatF/NAA60)

Organism: Zea mays
Source: MapMan bin assignment (MapMan store resource 537)

Genes assigned to this bin (1):
- LOC100193024 (uncharacterized LOC100193024)

Identifier: 18.2.5
Parent bin: Protein modification > acetylation
